Membrane Metabolism in Soonwooa buanensis DSM 22323
Subsystem of EMBL GEMs Soonwooa buanensis DSM 22323, a genome-scale metabolic model of Soonwooa buanensis DSM 22323. It holds 10 reactions.
The model file names no subsystems; reactions are grouped by the subsystem or pathway that their identifiers have in BiGG, VMH, KEGG or MetaCyc, so a group may be only a fragment of its pathway.

reaction | equation | compartment | EC | gene rule | PMID
FASm220 | 3 H+ + (S)-Methylmalonyl-CoA + 2 Nicotinamide adenine dinucleotide phosphate - reduced + Arachidic acid → CO2 + Coenzyme A + H2O + 2 Nicotinamide adenine dinucleotide phosphate + Methyl behenic acid | cytosol | - | - | -
FASm240 | 3 H+ + (S)-Methylmalonyl-CoA + 2 Nicotinamide adenine dinucleotide phosphate - reduced + Methyl behenic acid → CO2 + Coenzyme A + H2O + 2 Nicotinamide adenine dinucleotide phosphate + Dimethyl lignoceric acid | cytosol | - | - | -
FASm260 | 3 H+ + (S)-Methylmalonyl-CoA + 2 Nicotinamide adenine dinucleotide phosphate - reduced + Dimethyl lignoceric acid → CO2 + Coenzyme A + H2O + 2 Nicotinamide adenine dinucleotide phosphate + Tri-methyl hexacosanoate | cytosol | - | - | -
FASm280 | 3 H+ + (S)-Methylmalonyl-CoA + 2 Nicotinamide adenine dinucleotide phosphate - reduced + Tri-methyl hexacosanoate → CO2 + Coenzyme A + H2O + 2 Nicotinamide adenine dinucleotide phosphate + Tetra-methyl octacosanoate | cytosol | - | - | -
PDIMAS | 2 H+ + 2 Tetra-methyl octacosanoate + Phthiocerol A → 2 H2O + Phthiocerol dimycocerosate A (Mtb) | cytosol | - | - | -
GGLUCT2 | 5 L Glutamyl L alanine → L-Alanine + 5-Oxoproline | cytosol | - | - | -
PREPTHS | 14 H+ + 2 Malonyl-CoA + 2 (S)-Methylmalonyl-CoA + 10 Nicotinamide adenine dinucleotide phosphate - reduced + Eicosanoyl-ACP (n-C20:0) → 2 CO2 + 4 Coenzyme A + 5 H2O + 10 Nicotinamide adenine dinucleotide phosphate + Phthiocerol precursor bound ACP | cytosol | - | - | -
PREPHACPH | H2O + Phthiocerol precursor bound ACP → Acyl carrier protein + H+ + Phthiocerol precursor | cytosol | - | - | -
PHTHDLS | H+ + Phthiocerol precursor → CO2 + Phthiodolone | cytosol | - | - | -
PHTHS | S-Adenosyl-L-methionine + Nicotinamide adenine dinucleotide phosphate - reduced + Phthiodolone → S-Adenosyl-L-homocysteine + Nicotinamide adenine dinucleotide phosphate + Phthiocerol A | cytosol | - | - | -